DUMP biosynthesis in Mycolicibacterium hippocampi

Class: Pyrimidine metabolism. Proteins placed by automatic annotation (unreviewed entries).

Sub-pathway: dUMP from dCTP
Step 1 of 1: dCTP deaminase (dUMP-forming) (EC 3.5.4.30). Genes: dcd (MHIP_14860, A0A7I9ZJJ2), dcd (HLY00_1281, A0A850PRY3)
  dCTP + 2 H2O = dUMP + NH4(+) + diphosphate [RHEA:19205]

Sub-pathway: dUMP from dCTP (dUTP route)
Step 2 of 2: dUTP diphosphatase (EC 3.6.1.23). Genes: dut (MHIP_32120, A0A7I9ZPF4), dut (HLY00_2352, A0A850PRQ6)
  dUTP + H2O = dUMP + diphosphate + H(+) [RHEA:10248]
